# Butanoate metabolism - Lathyrus oleraceus (garden pea)
KEGG pathway psat00650
Organism: Lathyrus oleraceus (garden pea) (Eukaryotes > Plants > Eudicots > Pea family)
Genes are placed on KEGG's reference pathway by orthology. The organism may not use every step.
Class: Metabolism > Carbohydrate metabolism

## GABA (gamma-Aminobutyrate) shunt (module M00027, complete in this genome)
1. L-Glutamate => 4-Aminobutanoate. L-Glutamate <=> 4-Aminobutanoate + CO2 (R00261, EC 4.1.1.15). Catalysed by glutamate decarboxylase: 127118348, 127095034, 127084277, 127133187, 127106804.
2. 4-Aminobutanoate <=> Succinate semialdehyde. 4-Aminobutanoate + Pyruvate <=> Succinate semialdehyde + L-Alanine (R10178, EC 2.6.1.96). Catalysed by 4-aminobutyrate---pyruvate transaminase: 127106223.
3. Succinate semialdehyde => Succinate. Succinate semialdehyde + NAD+ + H2O <=> Succinate + NADH + H+ (R00713, EC 1.2.1.24). Catalysed by succinate-semialdehyde dehydrogenase, mitochondrial: 127135845.

## Ketone body biosynthesis, acetyl-CoA => acetoacetate/3-hydroxybutyrate/acetone (module M00088, partly present)
1. Acetyl-CoA <=> Acetoacetyl-CoA. 2 Acetyl-CoA <=> CoA + Acetoacetyl-CoA (R00238, EC 2.3.1.9). Catalysed by acetyl-CoA C-acetyltransferase: 127117482, 127138281.
2. Acetoacetyl-CoA + Acetyl-CoA => (S)-3-Hydroxy-3-methylglutaryl-CoA. (S)-3-Hydroxy-3-methylglutaryl-CoA + CoA <=> Acetyl-CoA + H2O + Acetoacetyl-CoA (R01978, EC 2.3.3.10). Catalysed by hydroxymethylglutaryl-CoA synthase: 127120699.
3. (S)-3-Hydroxy-3-methylglutaryl-CoA => Acetoacetate + Acetyl-CoA. (S)-3-Hydroxy-3-methylglutaryl-CoA <=> Acetyl-CoA + Acetoacetate (R01360, EC 4.1.3.4). Catalysed by hydroxymethylglutaryl-CoA lyase: 127117863, 127126453, 127085202.
4. Acetoacetate <=> (R)-3-Hydroxybutanoate. Reaction R01361. No gene is listed for this step.
5. From the product of step 3: Acetoacetate => Acetone. Reaction R01366. No gene is listed for this step.

## Further reactions
- Pyruvate => (S)-2-Acetolactate. (S)-2-Acetolactate + CO2 <=> 2 Pyruvate (R00226, EC 2.2.1.6). Catalysed by acetolactate synthase I/II/III large subunit: 127078355, 127078360, 127082392; acetolactate synthase I/III small subunit: 127108061.
- Butanoic acid => Butanoyl-CoA. ATP + Butanoic acid + CoA <=> AMP + Diphosphate + Butanoyl-CoA (R01176, EC 6.2.1.2). Catalysed by acetate/butyrate---CoA ligase: 127073228, 127136223.
- Crotonoyl-CoA <=> (S)-3-Hydroxybutanoyl-CoA. (S)-3-Hydroxybutanoyl-CoA <=> Crotonoyl-CoA + H2O (R03026, EC 4.2.1.17). Catalysed by enoyl-CoA hydratase: 127073179.
- (S)-3-Hydroxybutanoyl-CoA <=> Acetoacetyl-CoA. (S)-3-Hydroxybutanoyl-CoA + NADP+ <=> Acetoacetyl-CoA + NADPH + H+ (R01976, EC 1.1.1.157). Catalysed by 3-hydroxybutyryl-CoA dehydrogenase: 127075473.
- 2-Oxoglutarate => 2-Hydroxyglutarate. 2-Hydroxyglutarate + FAD <=> 2-Oxoglutarate + FADH2 (R03534, EC 1.1.99.2). Catalysed by 2-hydroxyglutarate dehydrogenase: 127124935.
- 4-Hydroxybutanoic acid <=> Succinate semialdehyde. 4-Hydroxybutanoic acid + NADP+ <=> Succinate semialdehyde + H+ + NADPH (R09281, EC 1.1.1.-). Catalysed by glyoxylate/succinic semialdehyde reductase: 127087349, 127076027.

## Compounds on the reference map, across all species
Pyruvate; Acetyl-CoA; L-Glutamate; 2-Oxoglutarate; Succinate; Succinyl-CoA; Fumarate; Methanol; Butanoyl-CoA; Acetoacetate; Acetone; Succinate semialdehyde; Butanoic acid; Acetoacetyl-CoA; 4-Aminobutanoate; (S)-3-Hydroxy-3-methylglutaryl-CoA; (R)-Malate; Diacetyl; (R)-Acetoin; Crotonoyl-CoA; 4-Hydroxybutanoic acid; (R)-3-Hydroxybutanoate; (S)-3-Hydroxybutanoyl-CoA; Maleic acid; Butanal; (S)-Acetoin; Propan-2-ol; Vinylacetyl-CoA; Glutaconyl-1-CoA; Butanoylphosphate; 2-Hydroxyglutarate; (R,R)-Butane-2,3-diol; (S,S)-Butane-2,3-diol; 2-Hydroxyglutaryl-CoA; (R)-3-Hydroxybutanoyl-CoA; (R)-3-((R)-3-Hydroxybutanoyloxy)butanoate; (S)-2-Acetolactate; 1-Butanol; Poly-beta-hydroxybutyrate; 3-Butynoate; 3-Butyn-1-al; 3-Butyn-1-ol; 4-Hydroxybutyryl-CoA; Methyl acetate; meso-2,3-Butanediol; Propane; Butane

## Modules complete in this genome
- GABA (gamma-Aminobutyrate) shunt (M00027)

## Related pathways
- Glycolysis / Gluconeogenesis; Citrate cycle (TCA cycle); Alanine, aspartate and glutamate metabolism; Arginine and proline metabolism; Pyruvate metabolism; Vitamin B6 metabolism
